Protoheme biosynthesis in Ignavibacterium album JCM 16511

Class: Porphyrin-containing compound metabolism. Proteins placed by automatic annotation (unreviewed entries).

Sub-pathway: protoheme from protoporphyrin-IX
Step 1 of 1: protoporphyrin ferrochelatase (EC 4.98.1.1); coproporphyrin ferrochelatase (EC 4.99.1.9). Genes: hemH (IALB_3004, I0AP00)
  heme b + 2 H(+) = protoporphyrin IX + Fe(2+) [RHEA:22584]
  Fe-coproporphyrin III + 2 H(+) = coproporphyrin III + Fe(2+) [RHEA:49572]

Not placed at a step:
Member: coproporphyrinogen III oxidase (coproporphyrin-forming) (EC 1.3.3.15). Genes: hemY (IALB_0230, I0AG35)
  coproporphyrinogen III + 3 O2 = coproporphyrin III + 3 H2O2 [RHEA:43436]
